Carbohydrate-active enzymes of one genome, by CAZy family (locus or protein name [GenBank protein]).
Glycoside Hydrolases (GH) in 69 proteins; GlycosylTransferases (GT) in 41 proteins; Polysaccharide Lyases (PL) in 1 proteins; Carbohydrate Esterases (CE) in 5 proteins; Auxiliary Activitys (AA) in 1 proteins; Carbohydrate-Binding Modules (CBM) in 14 proteins

GH1 (6): D0Z05_23310 [AXQ36141.1]; D0Z05_11830 [AXQ34043.1]; D0Z05_11280 [AXQ33940.1]; D0Z05_16665 [AXQ34930.1]; D0Z05_10090 [AXQ33722.1]; D0Z05_12130 [AXQ34100.1]
GH2 (2): D0Z05_21550 [AXQ35821.1]; D0Z05_10885 [AXQ33870.1]
GH3 (3): D0Z05_24740 [AXQ36406.1]; D0Z05_08840 (BglX) [AXQ33492.1]; D0Z05_03610 [AXQ32528.1]
GH4 (3): D0Z05_10290 [AXQ33762.1]; D0Z05_16520 [AXQ34904.1]; D0Z05_03415 [AXQ32492.1]
GH5 (1): D0Z05_19230 [AXQ35400.1]
GH8 (1): D0Z05_15210 [AXQ34671.1]
GH13 (6): D0Z05_18940 (TreC) [AXQ35350.1]; D0Z05_15385 [AXQ34695.1]; D0Z05_11985 [AXQ34073.1]; D0Z05_06395 [AXQ33045.1]; D0Z05_05260 (TreY) [AXQ32833.1]; D0Z05_08045 [AXQ33346.1]
GH18 (1): D0Z05_03250 [AXQ32461.1]
GH18+CBM5+CBM5 (1): D0Z05_23675 [AXQ36211.1]
GH19 (2): D0Z05_25130 [AXQ36480.1]; D0Z05_05970 [AXQ32970.1]
GH19+CBM73 (1): D0Z05_23685 [AXQ36213.1]
GH20 (1): D0Z05_18985 [AXQ35358.1]
GH23 (5): D0Z05_19735 [AXQ35492.1]; D0Z05_23680 (IagB) [AXQ36212.1]; D0Z05_12470 (MltC) [AXQ34161.1]; D0Z05_07250 (EmtA) [AXQ33198.1]; D0Z05_10430 (MltF) [AXQ33789.1]
GH23+CBM50+CBM50 (1): D0Z05_20745 [AXQ35675.1]
GH24 (1): D0Z05_15145 (fragment) [AXQ34659.1]
GH28 (1): D0Z05_05210 [AXQ32823.1]
GH31 (4): D0Z05_23335 [AXQ36146.1]; D0Z05_24965 [AXQ36449.1]; D0Z05_16055 [AXQ34820.1]; D0Z05_16965 [AXQ34988.1]
GH32 (1): D0Z05_05335 [AXQ32848.1]
GH36 (2): D0Z05_13295 [AXQ34316.1]; D0Z05_15945 [AXQ34798.1]
GH37 (2): D0Z05_07235 [AXQ33195.1]; D0Z05_15130 (TreF) [AXQ34656.1]
GH38 (1): D0Z05_22835 [AXQ36053.1]
GH43 (1): D0Z05_20235 [AXQ35586.1]
GH43+CBM91 (1): D0Z05_19065 [AXQ35373.1]
GH65 (1): D0Z05_06360 [AXQ33039.1]
GH73 (2): D0Z05_24595 (FlgJ) [AXQ36380.1]; D0Z05_15375 [AXQ34694.1]
GH77 (1): D0Z05_14720 [AXQ34575.1]
GH88 (1): D0Z05_12730 [AXQ34209.1]
GH102 (1): D0Z05_11700 [AXQ34020.1]
GH103 (1): D0Z05_11200 [AXQ33924.1]
GH105 (1): D0Z05_07700 [AXQ36556.1]
GH127 (1): D0Z05_15455 [AXQ34709.1]
GH154 (1): D0Z05_12740 [AXQ34211.1]
GH186 (2): D0Z05_24440 [AXQ36350.1]; D0Z05_04950 [AXQ32773.1]
GHnc (3): D0Z05_03160 [AXQ32438.1]; D0Z05_02395 [AXQ32282.1]; D0Z05_24685 (YceG) [AXQ36397.1]
GT1 (2): D0Z05_08480 [AXQ33425.1]; D0Z05_08485 (fragment) [AXQ33426.1]
GT2 (10): D0Z05_24445 (MdoH) [AXQ36351.1]; D0Z05_08585 (WcaE) [AXQ33444.1]; D0Z05_17160 [AXQ35026.1]; D0Z05_17120 [AXQ35018.1]; D0Z05_10855 [AXQ33864.1]; D0Z05_17130 [AXQ35020.1]; D0Z05_17205 [AXQ35035.1]; D0Z05_12580 (PgaC) [AXQ34180.1]; D0Z05_08605 (WcaA) [AXQ33448.1]; D0Z05_15010 [AXQ34632.1]
GT4 (6): D0Z05_08490 [AXQ33427.1]; D0Z05_17135 [AXQ35021.1]; D0Z05_08530 (WcaL) [AXQ33434.1]; D0Z05_17200 [AXQ35034.1]; D0Z05_17140 [AXQ35022.1]; D0Z05_08560 (WcaI) [AXQ33440.1]
GT5 (1): D0Z05_14760 (GlgA) [AXQ34583.1]
GT9 (3): D0Z05_17170 (RfaC) [AXQ35028.1]; D0Z05_17175 (RfaF) [AXQ35029.1]; D0Z05_17145 (RfaQ) [AXQ35023.1]
GT17 (1): D0Z05_04445 [AXQ32679.1]
GT19 (1): D0Z05_20595 [AXQ35653.1]
GT20 (1): D0Z05_07820 [AXQ33305.1]
GT26 (1): D0Z05_17325 [AXQ35058.1]
GT28 (1): D0Z05_20135 (MurG) [AXQ35568.1]
GT30 (1): D0Z05_17125 [AXQ35019.1]
GT35 (2): D0Z05_14755 [AXQ34582.1]; D0Z05_14725 [AXQ34576.1]
GT51 (4): D0Z05_20440 [AXQ35623.1]; D0Z05_10275 [AXQ33759.1]; D0Z05_14620 [AXQ34557.1]; D0Z05_13625 [AXQ34378.1]
GT56 (1): D0Z05_17315 [AXQ35056.1]
GT119 (2): D0Z05_20130 (FtsW) [AXQ35567.1]; D0Z05_22470 (RodA) [AXQ35996.1]
GT120 (1): D0Z05_17320 [AXQ35057.1]
GT121 (1): D0Z05_17155 [AXQ35025.1]
GTnc (2): D0Z05_25175 [AXQ36487.1]; D0Z05_08595 (WcaC) [AXQ33446.1]
PL22 (1): D0Z05_11910 [AXQ34059.1]
CE4+GH153 (1): D0Z05_12575 (PgaB) [AXQ34179.1]
CE8 (1): D0Z05_23010 [AXQ36083.1]
CE9 (2): D0Z05_22620 [AXQ36016.1]; D0Z05_13270 (NagA) [AXQ34311.1]
CE11 (1): D0Z05_20165 [AXQ35574.1]
AA10+CBM73 (1): D0Z05_18990 (GbpA) [AXQ35359.1]
CBM34+GH13 (1): D0Z05_21165 [AXQ35751.1]
CBM48+GH13 (3): D0Z05_14770 (GlgX) [AXQ34585.1]; D0Z05_05255 (GlgX) [AXQ32832.1]; D0Z05_05265 (TreZ) [AXQ32834.1]
CBM50 (4): D0Z05_12065 [AXQ34087.1]; D0Z05_07605 (MepM) [AXQ33264.1]; D0Z05_11445 (NlpD) [AXQ33971.1]; D0Z05_12720 (LysM) [AXQ34207.1]
CBMnc+GH13 (1): D0Z05_14775 (GlgB) [AXQ34586.1]

Together, these records describe Enterobacter hormaechei WCHEH020038.